Ligand: FN1
Organism: Macaca mulatta

Receptors in cell-cell communication lists:
1. CD248: listed by ConnectomeDB2025; inferred from the human pair; PMID 17986615
2. CD44: listed by ConnectomeDB2025; inferred from the human pair; PMID 1730778
3. COL13A1: listed by ConnectomeDB2025; inferred from the human pair; PMID 11956183
4. DPP4: listed by ConnectomeDB2025; inferred from the human pair; PMID 12716896
5. FLRT2: listed by ConnectomeDB2025; inferred from the human pair; PMID 24585683
6. ITGA2: listed by ConnectomeDB2025; inferred from the human pair; PMID 7688313
7. ITGA2B: listed by ConnectomeDB2025; inferred from the human pair; PMID 15031111, 26631735, 8663002
8. ITGA3: listed by ConnectomeDB2025; inferred from the human pair; PMID 26318455
9. ITGA4: listed by ConnectomeDB2025; inferred from the human pair; PMID 9117345
10. ITGA5: listed by ConnectomeDB2025; inferred from the human pair; PMID 36812915, 9211865
11. ITGA8: listed by ConnectomeDB2025; inferred from the human pair; PMID 7559467, 7626807
12. ITGA9: listed by ConnectomeDB2025; inferred from the human pair; PMID 11839764
13. ITGAV: listed by ConnectomeDB2025; inferred from the human pair; PMID 15031111, 1693626, 18599809, 33141174
14. ITGB1: listed by ConnectomeDB2025; inferred from the human pair; PMID 18599809, 26318455, 33962943, 36812915
15. ITGB3: listed by ConnectomeDB2025; inferred from the human pair; PMID 15031111, 26631735, 28092265
16. ITGB6: listed by ConnectomeDB2025; inferred from the human pair; PMID 1532572
17. ITGB7: listed by ConnectomeDB2025; inferred from the human pair; PMID 1372909
18. ITGB8: listed by ConnectomeDB2025; inferred from the human pair; PMID 7542940
19. MAG: listed by ConnectomeDB2025; inferred from the human pair; PMID 11423128
20. SDC2: listed by ConnectomeDB2025; inferred from the human pair; PMID 10772816
21. SDC4: listed by ConnectomeDB2025; inferred from the human pair; PMID 11731446
22. TSHR: listed by ConnectomeDB2025; inferred from the human pair; PMID 11981027